Gluconeogenesis in Pantoea deleyi

Class: Carbohydrate biosynthesis. Proteins placed by automatic annotation (unreviewed entries).

Member: pyruvate, water dikinase (EC 2.7.9.2). Genes: ppsA (FJW01_09610, A0A506Q8B4)
  pyruvate + ATP + H2O = phosphoenolpyruvate + AMP + phosphate + 2 H(+) [RHEA:11364]
Member: glucose-6-phosphate isomerase (EC 5.3.1.9). Genes: pgi (FJW01_02110, A0A506QSL7)
  alpha-D-glucose 6-phosphate = beta-D-fructose 6-phosphate [RHEA:11816]
Member: triose-phosphate isomerase (EC 5.3.1.1). Genes: tpiA (FJW01_05350, A0A506QM80)
  D-glyceraldehyde 3-phosphate = dihydroxyacetone phosphate [RHEA:18585]
Member: phosphoenolpyruvate carboxykinase (ATP) (EC 4.1.1.49). Genes: pckA (FJW01_21130, A0A506PR45)
  oxaloacetate + ATP = phosphoenolpyruvate + ADP + CO2 [RHEA:18617]
